A KEGG organism pathway
Organism: Sturnira hondurensis (Eukaryotes > Animals > Mammals > Chiroptera)
Genes are placed on KEGG's reference pathway by orthology. The organism may not use every step.

Interactions and regulation (reference wiring, genes placed by orthology)
  TNF activates TNFRSF1A.
  TNFRSF1A indirectly activates NFKB1/RELA.
  INS activates INSR.
  INSR activates IRS1/IRS2.
  IRS1/IRS2 activates PIK3CD group (PIK3CD, PIK3CB, PIK3R2, PIK3R3, PIK3R1, 118995662 [PIK3CA_B_D]).
  PIK3CD group indirectly activates AKT2/AKT1/AKT3.
  AKT2/AKT1/AKT3 inhibits GSK3A/GSK3B by phosphorylation.
  IL6R indirectly induces expression of SOCS3.
  SOCS3 inhibits IRS1/IRS2.
  LEP activates LEPR.
  LEPR indirectly activates PRKAA2 group (PRKAA2, PRKAA1, PRKAB2, PRKAB1, PRKAG3, PRKAG2, PRKAG1).
  D-Glucose activates MLX/MLXIP/MLXIPL.
  MLX/MLXIP/MLXIPL induces expression of PKLR.
  NR1H3 binds RXRA.
  The complex of NR1H3 + RXRA induces expression of SREBF1.
  ADIPOQ activates ADIPOR2/ADIPOR1.
  ADIPOQ indirectly activates PPARA.
  ADIPOR2/ADIPOR1 indirectly activates PRKAA2 group.
  PPARA binds RXRA.
  Fatty acid indirectly activates PPARA, CDC42, RAC1, TNF, ERN1 and EIF2AK3.
  Fatty acid activates FASLG.
  TNF indirectly activates MAPK10/MAPK8/MAPK9.
  MAPK10/MAPK8/MAPK9 activates ITCH by phosphorylation.
  ITCH indirectly activates CASP8.
  CASP8 activates BID.
  BID indirectly activates CYCS/118985954 [CYC]/119001286 [CYC].
  CYCS/118985954 [CYC]/119001286 [CYC] indirectly activates CASP3 and CASP7.
  RAC1 activates MAP3K11.
  MAP3K11 indirectly activates MAPK10/MAPK8/MAPK9.
  MAPK10/MAPK8/MAPK9 activates FOS/JUN.
  CDC42 activates MAP3K11.
  EIF2AK3 phosphorylates EIF2S1.
  EIF2S1 activates ATF4.
  ATF4 activates DDIT3.
  DDIT3 activates BCL2L11.
  ERN1 activates TRAF2 and XBP1.
  XBP1 induces expression of CEBPA.
  TRAF2 activates MAP3K5 and IKBKB.
  MAP3K5 activates MAPK10/MAPK8/MAPK9.
  IKBKB activates NFKB1/RELA.
  NFKB1/RELA induces expression of IL1A/IL1B and TNF.
  FASLG activates FAS.
  FAS indirectly activates CASP8.

Genes
  SDHA (118998640): succinate dehydrogenase [ubiquinone] flavoprotein subunit, mitochondrial isoform X1 [K00234; EC 1.3.5.1]
  SDHB (118986297): succinate dehydrogenase [ubiquinone] iron-sulfur subunit, mitochondrial isoform X1 [K00235; EC 1.3.5.1]
  SDHC (118979035): succinate dehydrogenase cytochrome b560 subunit, mitochondrial isoform X1 [K00236]
  SDHD (119000533): succinate dehydrogenase [ubiquinone] cytochrome b small subunit, mitochondrial [K00237]
  UQCRFS1 (119001162): ubiquinol-cytochrome c reductase iron-sulfur subunit [K00411; EC 7.1.1.8]
  CYC1 (118988848): ubiquinol-cytochrome c reductase cytochrome c1 subunit [K00413]
  UQCRC1 (118989510): ubiquinol-cytochrome c reductase core subunit 1 [K00414]
  UQCRC2 (118993412): ubiquinol-cytochrome c reductase core subunit 2 [K00415]
  UQCRH (118982438): ubiquinol-cytochrome c reductase subunit 6 [K00416]
  118993424: ubiquinol-cytochrome c reductase subunit 8 [K00418]
  UQCR10 (118991273): ubiquinol-cytochrome c reductase subunit 9 [K00419]
  UQCR11 (118984427): ubiquinol-cytochrome c reductase subunit 10 [K00420]
  PIK3CD (118986375): phosphatidylinositol 4,5-bisphosphate 3-kinase catalytic subunit delta isoform isoform X1 [K00922; EC 2.7.1.153]
  118995662: phosphatidylinositol-4,5-bisphosphate 3-kinase catalytic subunit alpha/beta/delta [K00922; EC 2.7.1.153]
  PIK3CB (118997522): phosphatidylinositol 4,5-bisphosphate 3-kinase catalytic subunit beta isoform isoform X1 [K00922; EC 2.7.1.153]
  CASP3 (118993073): caspase-3 [K02187; EC 3.4.22.56]
  COX4I2 (118985334): cytochrome c oxidase subunit 4 isoform 2, mitochondrial [K02263]
  COX5A (118987745): cytochrome c oxidase subunit 5a [K02264]
  COX5B (118992966): cytochrome c oxidase subunit 5b [K02265]
  COX6B2 (118981375): cytochrome c oxidase subunit 6B2 isoform X1 [K02267]
  COX6B1 (118982535): cytochrome c oxidase subunit 6B1 [K02267]
  118993463: cytochrome c oxidase subunit 6B1-like [K02267]
  COX7A1 (118982931): cytochrome c oxidase subunit 7A1, mitochondrial isoform X1 [K02270]
  COX7A2L (119001383): cytochrome c oxidase subunit 7A-related protein, mitochondrial [K02270]
  NFKB1 (118979949): nuclear factor NF-kappa-B p105 subunit isoform X1 [K02580]
  PIK3R2 (118975178): phosphatidylinositol 3-kinase regulatory subunit beta [K02649]
  PIK3R3 (118982454): phosphatidylinositol 3-kinase regulatory subunit gamma isoform X1 [K02649]
  PIK3R1 (118998595): phosphatidylinositol 3-kinase regulatory subunit alpha isoform X1 [K02649]
  GSK3B (118986594): glycogen synthase kinase-3 beta isoform X1 [K03083; EC 2.7.11.26]
  TNF (118987585): tumor necrosis factor isoform X1 [K03156]
  TNFRSF1A (119002559): tumor necrosis factor receptor superfamily member 1A isoform X1 [K03158]
  TRAF2 (118980132): TNF receptor-associated factor 2 [K03173; EC 2.3.2.27]
  EIF2S1 (118976650): translation initiation factor 2 subunit 1 [K03237]
  NDUFS1 (118985196): NADH dehydrogenase (ubiquinone) Fe-S protein 1 [K03934; EC 7.1.1.2]
  NDUFS2 (118979091): NADH dehydrogenase (ubiquinone) Fe-S protein 2 [K03935; EC 7.1.1.2]
  NDUFS3 (118974553): NADH dehydrogenase (ubiquinone) Fe-S protein 3 [K03936; EC 7.1.1.2]
  NDUFS4 (118981681): NADH dehydrogenase (ubiquinone) Fe-S protein 4 [K03937]
  NDUFS5 (118977660): NADH dehydrogenase (ubiquinone) Fe-S protein 5 [K03938]
  NDUFS6 (118998660): NADH dehydrogenase (ubiquinone) Fe-S protein 6 [K03939]
  NDUFS7 (118984404): NADH dehydrogenase (ubiquinone) Fe-S protein 7 [K03940; EC 7.1.1.2]
  NDUFS8 (118998384): NADH dehydrogenase (ubiquinone) Fe-S protein 8 [K03941; EC 7.1.1.2]
  NDUFV1 (118998376): NADH dehydrogenase (ubiquinone) flavoprotein 1 [K03942; EC 7.1.1.2]
  118977219: NADH dehydrogenase (ubiquinone) flavoprotein 2 [K03943; EC 7.1.1.2]
  NDUFV2 (118989984): NADH dehydrogenase (ubiquinone) flavoprotein 2 [K03943; EC 7.1.1.2]
  NDUFV3 (118984862): NADH dehydrogenase (ubiquinone) flavoprotein 3 [K03944]
  118974657: NADH dehydrogenase (ubiquinone) 1 alpha subcomplex subunit 1 [K03945]
  NDUFA1 (119003015): NADH dehydrogenase (ubiquinone) 1 alpha subcomplex subunit 1 [K03945]
  NDUFA2 (118998148): NADH dehydrogenase (ubiquinone) 1 alpha subcomplex subunit 2 [K03946]
  NDUFA3 (119002999): NADH dehydrogenase (ubiquinone) 1 alpha subcomplex subunit 3 [K03947]
  COXFA4L2 (118975923): NADH dehydrogenase (ubiquinone) 1 alpha subcomplex subunit 4 [K03948]
  COXFA4 (118987316): NADH dehydrogenase (ubiquinone) 1 alpha subcomplex subunit 4 [K03948]
  NDUFA5 (118993990): NADH dehydrogenase (ubiquinone) 1 alpha subcomplex subunit 5 [K03949]
  NDUFA6 (119002465): NADH dehydrogenase (ubiquinone) 1 alpha subcomplex subunit 6 [K03950]
  NDUFA7 (118994063): NADH dehydrogenase (ubiquinone) 1 alpha subcomplex subunit 7 [K03951]
  NDUFA8 (118995992): NADH dehydrogenase (ubiquinone) 1 alpha subcomplex subunit 8 [K03952]
  NDUFA9 (118999948): NADH dehydrogenase (ubiquinone) 1 alpha subcomplex subunit 9 [K03953]
  NDUFA10 (119003066): NADH dehydrogenase (ubiquinone) 1 alpha subcomplex subunit 10 [K03954]
  NDUFAB1 (119003983): NADH dehydrogenase (ubiquinone) 1 alpha/beta subcomplex 1, acyl-carrier protein [K03955]
  NDUFA11 (118984550): NADH dehydrogenase (ubiquinone) 1 alpha subcomplex subunit 11 [K03956]
  NDUFB1 (118976705): NADH dehydrogenase (ubiquinone) 1 beta subcomplex subunit 1 [K03957]
  NDUFB2 (118989074): NADH dehydrogenase (ubiquinone) 1 beta subcomplex subunit 2 [K03958]
  118981261: NADH dehydrogenase (ubiquinone) 1 beta subcomplex subunit 3 [K03959]
  NDUFB3 (118985249): NADH dehydrogenase (ubiquinone) 1 beta subcomplex subunit 3 [K03959]
  NDUFB4 (118986600): NADH dehydrogenase (ubiquinone) 1 beta subcomplex subunit 4 [K03960]
  NDUFB5 (118995672): NADH dehydrogenase (ubiquinone) 1 beta subcomplex subunit 5 [K03961]
  NDUFB6 (118979882): NADH dehydrogenase (ubiquinone) 1 beta subcomplex subunit 6 [K03962]
  NDUFB7 (118984074): NADH dehydrogenase (ubiquinone) 1 beta subcomplex subunit 7 [K03963]
  NDUFB8 (118999512): NADH dehydrogenase (ubiquinone) 1 beta subcomplex subunit 8 [K03964]
  NDUFB9 (118988663): NADH dehydrogenase (ubiquinone) 1 beta subcomplex subunit 9 [K03965]
  NDUFB10 (118978796): NADH dehydrogenase (ubiquinone) 1 beta subcomplex subunit 10 [K03966]
  NDUFC1 (118995456): NADH dehydrogenase (ubiquinone) 1 subunit C1 [K03967]
  119003538: NADH dehydrogenase (ubiquinone) 1 subunit C1 [K03967]
  ATF4 (119002317): cyclic AMP-dependent transcription factor ATF-4 [K04374]
  FOS (118976823): proto-oncogene c-Fos [K04379]
  IL1A (118981889): interleukin-1 alpha [K04383]
  FASLG (118979183): tumor necrosis factor ligand superfamily member 6 [K04389]
  FAS (118987956): tumor necrosis factor receptor superfamily member 6 isoform X1 [K04390]
  RAC1 (118995001): ras-related C3 botulinum toxin substrate 1 isoform X1 [K04392]
  CDC42 (118977719): cell division control protein 42 homolog isoform X1 [K04393]
  CASP7 (118999405): caspase-7 isoform X1 [K04397; EC 3.4.22.60]
  CASP8 (118985238): caspase-8 [K04398; EC 3.4.22.61]
  MAP3K11 (118991735): mitogen-activated protein kinase kinase kinase 11 [K04419; EC 2.7.11.25]
  MAP3K5 (118986673): mitogen-activated protein kinase kinase kinase 5 isoform X1 [K04426; EC 2.7.11.25]
  MAPK10 (118976281): mitogen-activated protein kinase 10 isoform X1 [K04440; EC 2.7.11.24]
  MAPK8 (118994117): mitogen-activated protein kinase 8 isoform X1 [K04440; EC 2.7.11.24]
  MAPK9 (118995102): mitogen-activated protein kinase 9 isoform X1 [K04440; EC 2.7.11.24]
  MAPK12 (118988883): mitogen-activated protein kinase 12 [K04441; EC 2.7.11.24]
  MAPK11 (118988898): mitogen-activated protein kinase 11 isoform X1 [K04441; EC 2.7.11.24]
  MAPK13 (118998971): mitogen-activated protein kinase 13 [K04441; EC 2.7.11.24]
  MAPK14 (118998973): mitogen-activated protein kinase 14 isoform X1 [K04441; EC 2.7.11.24]
  JUN (118984936): transcription factor AP-1 [K04448]
  DDIT3 (118975904): DNA damage-inducible transcript 3 protein [K04452]
  AKT2 (118988089): RAC-beta serine/threonine-protein kinase [K04456; EC 2.7.11.1]
  AKT1 (118988441): RAC-alpha serine/threonine-protein kinase [K04456; EC 2.7.11.1]
  AKT3 (119003271): RAC-gamma serine/threonine-protein kinase [K04456; EC 2.7.11.1]
  IL1B (118981894): interleukin-1 beta [K04519]
  INS (118988340): insulin [K04526]
  INSR (118987715): insulin receptor isoform X1 [K04527; EC 2.7.10.1]
  SOCS3 (118999677): suppressor of cytokine signaling 3 [K04696]
  BID (118995133): BH3-interacting domain death agonist [K04726]
  RELA (118991736): transcription factor p65 [K04735]
  IL6R (118990189): interleukin-6 receptor subunit alpha isoform X1 [K05055]
  LEPR (118984949): leptin receptor isoform X1 [K05062]
  LEP (118989242): leptin isoform X1 [K05424]
  ITCH (118985391): E3 ubiquitin-protein ligase Itchy homolog isoform X1 [K05632; EC 2.3.2.26]
  IRS2 (118981568): insulin receptor substrate 2 [K07187]
  SREBF1 (119002703): sterol regulatory element-binding transcription factor 1 [K07197]
  PRKAA2 (118984947): 5'-AMP-activated protein kinase catalytic subunit alpha-2 [K07198; EC 2.7.11.31]
  PRKAA1 (118998800): 5'-AMP-activated protein kinase catalytic subunit alpha-1 isoform X1 [K07198; EC 2.7.11.31]
  PRKAB2 (118983418): 5'-AMP-activated protein kinase, regulatory beta subunit [K07199]
  PRKAB1 (118991164): 5'-AMP-activated protein kinase, regulatory beta subunit [K07199]
  PRKAG3 (118975442): 5'-AMP-activated protein kinase, regulatory gamma subunit [K07200]
  PRKAG2 (118975505): 5'-AMP-activated protein kinase, regulatory gamma subunit [K07200]
  PRKAG1 (118976515): 5'-AMP-activated protein kinase, regulatory gamma subunit [K07200]
  IKBKB (118993207): inhibitor of nuclear factor kappa-B kinase subunit beta isoform X1 [K07209; EC 2.7.11.10]
  PPARA (118989328): peroxisome proliferator-activated receptor alpha [K07294]
  ADIPOQ (118979766): adiponectin [K07296]
  ADIPOR2 (118999989): adiponectin receptor [K07297]
  ADIPOR1 (119003930): adiponectin receptor [K07297]
  RXRA (118980369): retinoic acid receptor RXR-alpha isoform X1 [K08524]
  PPARG (118990275): peroxisome proliferator-activated receptor gamma isoform X1 [K08530]
  NR1H3 (118974480): liver X receptor alpha [K08536]
  CYCS (118983604): cytochrome c [K08738]
  118985954: cytochrome c-like [K08738]
  119001286: cytochrome c-like [K08738]
  GSK3A (119000489): glycogen synthase kinase-3 alpha [K08822; EC 2.7.11.26]
  ERN1 (119003717): serine/threonine-protein kinase/endoribonuclease IRE1 [K08852; EC 2.7.11.1, 3.1.26.-]
  EIF2AK3 (118975617): eukaryotic translation initiation factor 2-alpha kinase 3 isoform X1 [K08860; EC 2.7.11.1]
  XBP1 (118991255): X box-binding protein 1 [K09027]
  CEBPA (118976331): CCAAT/enhancer-binding protein alpha [K09055]
  MLX (118978013): MAX-like protein X [K09113]
  MLXIP (118991057): MAX-like protein X [K09113]
  MLXIPL (118992790): MAX-like protein X [K09113]
  118999083: C-X-C motif chemokine 15-like isoform X1 [K10030]
  CXCL8 (118999088): interleukin-8 [K10030]
  NDUFB11 (118998292): NADH dehydrogenase (ubiquinone) 1 beta subcomplex subunit 11 [K11351]
  118985575: NADH dehydrogenase (ubiquinone) 1 alpha subcomplex subunit 12 [K11352]
  118995285: NADH dehydrogenase (ubiquinone) 1 alpha subcomplex subunit 12 [K11352]
  NDUFA12 (119002376): NADH dehydrogenase (ubiquinone) 1 alpha subcomplex subunit 12 [K11352]
  NDUFA13 (118975061): NADH dehydrogenase (ubiquinone) 1 alpha subcomplex subunit 13 [K11353]
  PKLR (118990152): pyruvate kinase PKLR isoform X1 [K12406; EC 2.7.1.40]
  TGFB1 (118982068): transforming growth factor beta-1 proprotein [K13375]
  IRS1 (118975374): insulin receptor substrate 1 [K16172]
  BCL2L11 (118994170): bcl-2-like protein 11 isoform X1 [K16341]

The pathway described above: Non-alcoholic fatty liver disease - Sturnira hondurensis
KEGG pathway shon04932
Class: Human Diseases > Endocrine and metabolic disease
